A KEGG organism pathway
Organism: Myxococcus faecalis (Prokaryotes > Bacteria > Myxococcota > Myxococcus)
Projected from a reference pathway through KEGG orthologs, so not all of it need apply to this organism.
Only part of this genome's gene assignments is listed here.

## Reactions
3-Hydroxy-L-kynurenine => 3-Hydroxyanthranilate. 3-Hydroxy-L-kynurenine + H2O <=> 3-Hydroxyanthranilate + L-Alanine (R02668, EC 3.7.1.3). Catalysed by kynureninase: kynU (VZP55_05835).
3-Hydroxyanthranilate => 2-Amino-3-carboxymuconate semialdehyde. 3-Hydroxyanthranilate + Oxygen <=> 2-Amino-3-carboxymuconate semialdehyde (R02665, EC 1.13.11.6). Catalysed by 3-hydroxyanthranilate 3,4-dioxygenase: nbaC (VZP55_05825).
2-Aminomuconate semialdehyde => 2-Aminomuconate. 2-Aminomuconate semialdehyde + NAD+ + H2O <=> 2-Aminomuconate + H+ + NADH (R03889, EC 1.2.1.32). Catalysed by aminomuconate-semialdehyde/2-hydroxymuconate-6-semialdehyde dehydrogenase: VZP55_05815.
Indole-3-acetaldehyde => Indole-3-acetate. Indole-3-acetaldehyde + NAD+ + H2O <=> Indole-3-acetate + NADH + H+ (R02678, EC 1.2.1.3). Catalysed by aldehyde dehydrogenase (NAD+): VZP55_07450.
L-Formylkynurenine => Formylanthranilate. L-Formylkynurenine + H2O <=> Formylanthranilate + L-Alanine (R03936, EC 3.7.1.3). Catalysed by kynureninase: kynU.
L-Kynurenine => Anthranilate. L-Kynurenine + H2O <=> Anthranilate + L-Alanine (R00987, EC 3.7.1.3). Catalysed by kynureninase: kynU.
2-Oxoadipate => Glutaryl-CoA. 2-Oxoadipate + CoA + NAD+ <=> Glutaryl-CoA + CO2 + NADH + H+ (R01933, EC 1.2.1.-). Catalysed by dihydrolipoyl dehydrogenase: lpdA (VZP55_28700); 2-oxoglutarate dehydrogenase E2 component (dihydrolipoamide succinyltransferase): odhB (VZP55_19220).
Crotonoyl-CoA => (S)-3-Hydroxybutanoyl-CoA. (S)-3-Hydroxybutanoyl-CoA <=> Crotonoyl-CoA + H2O (R03026, EC 4.2.1.17). Catalysed by enoyl-CoA hydratase: VZP55_08625; 3-hydroxyacyl-CoA dehydrogenase / enoyl-CoA hydratase / 3-hydroxybutyryl-CoA epimerase: fadJ (VZP55_22380).
(S)-3-Hydroxybutanoyl-CoA => Acetoacetyl-CoA. (S)-3-Hydroxybutanoyl-CoA + NAD+ <=> Acetoacetyl-CoA + NADH + H+ (R01975, EC 1.1.1.35). Catalysed by 3-hydroxyacyl-CoA dehydrogenase / enoyl-CoA hydratase / 3-hydroxybutyryl-CoA epimerase: fadJ.
5-Hydroxyindoleacetaldehyde => 5-Hydroxyindoleacetate. 5-Hydroxyindoleacetaldehyde + NAD+ + H2O <=> 5-Hydroxyindoleacetate + H+ + NADH (R04903, EC 1.2.1.3). Catalysed by aldehyde dehydrogenase (NAD+): VZP55_07450.

Name of this pathway: Tryptophan metabolism - Myxococcus faecalis
KEGG pathway mfae00380
Class: Metabolism > Amino acid metabolism

## Modules complete in this genome
Tryptophan metabolism, tryptophan => kynurenine => 2-aminomuconate (M00038)
NAD biosynthesis, tryptophan => quinolinate => NAD (M00912)
